Lipid metabolism > fatty acid biosynthesis > plastidial fatty acid synthase (ptFAS) system > ketoacyl-ACP synthase (ptKAS) activities > ketoacyl-ACP synthase I
Carica papaya, MapMan bin assignment (PLAZA 5.0)

Identifier: 5.1.4.2.1
Parent bin: Lipid metabolism > fatty acid biosynthesis > plastidial fatty acid synthase (ptFAS) system > ketoacyl-ACP synthase (ptKAS) activities

Genes assigned to this bin (2):
- Cpa.g.sc79.6
- Cpa.g.sc166.28
